Organism: Aliidiomarina halalkaliphila. Proteins placed by automatic annotation (unreviewed entries).

Sub-pathway: glycine from L-serine
Step 1 of 1: glycine hydroxymethyltransferase (EC 2.1.2.1). Genes: glyA (FM042_04705, A0A552X564)
  (6R)-5,10-methylene-5,6,7,8-tetrahydrofolate + glycine + H2O = (6S)-5,6,7,8-tetrahydrofolate + L-serine [RHEA:15481]

Pathway: glycine biosynthesis (amino-acid biosynthesis) in Aliidiomarina halalkaliphila.
